# STOP1 targets

Organism: Arabidopsis thaliana
Source: PlantRegMap
Method: promoter motif matches that lie in conserved elements or pass the FunTFBS conservation filter

Targets with a functional binding site (FunTFBS) (17):
AT1G02830, AT1G15825, AT1G15830, AT1G52100, AT1G77138, AT2G07765, AT3G28370, AT4G12010, AT5G02460, AT5G64220, ATMG00390, BTI2, CBF2, DTA4, GALS1, PRP4, WRKY19

Targets with a motif in a conserved element (183):
VRN1, AT3G19460, AT2G07689, AT1G53800, IAA10, BGLU46, AT5G37970, AT2G45020, AT1G23180, AT3G16330, AT4G11540, CYP79A4P, AT2G45590, ATMG00100, ATL5, AT4G01595, AT5G51770, NAC100, C4H, WAG1, AT4G18490, NOXY2, PERK12, AT2G07691, AT5G47690,
AT2G29310, AT5G01740, EGY3, AT2G11271, AT3G47000, AT1G44770, AT3G10860, AT2G37160, rps3, GTE7, AT1G03250, AT5G12360, EMB1687, SOT18, SPI, ATMG00170, AT5G40400, ALC, AT3G28430, AT2G11910, RAP2.4, HCT, AT5G57370, AT4G39600, AT4G09731,
AT3G13686, ARR4, AT4G12240, PDIL5-1, AT4G10940, AT5G20810, AT1G15240, AT1G29250, ATMG00700, RUB1, AT2G07673, ATMG01310, AT4G38200, AT2G07672, ATMG00690, AT5G63000, AT1G07120, AT3G51325, AT4G17740, AT2G38250, LOG9, PP2A-2, GC6, AT1G58170, PFK4,
AT1G06470, AT2G45685, AT3G46210, NAP7, AT5G05800, AtRZ-1b, AT1G52930, OPT3, AT1G80750, PRR9, LCR60, AT2G41830, AT2G41380, AT2G33585, AT5G49430, MED22B, RPN12b, AT2G07715, AT4G26550, emb1441, FPA, AT1G61350, AT2G07794, LAC2, AT4G16710,
MIR860, AT1G13550, SLT1, AT3G60328, AT5G53590, AT1G74280, AT3G57780, ATMG00460, nad6, AT3G51320, AT5G11700, CAX7, CPK18, CGL1, AT1G17147, AT5G39590, AT3G18760, AT2G42240, HA2, AT5G24060, GATA1, AT5G53588, AT3G56250, AT2G03320, AT5G10910,
AT4G32350, AT1G16800, AT1G71760, AT2G37150, ATMG00070, IPT5, ATARCA, AT1G52650, AT1G53790, ATMG01030, AT3G21360, GPCR, ATMG01050, BGLU7, AT1G72700, NUP155, ATL2, AT5G58790, ENODL8, AT2G15320, ABCG1, AT2G42770, AT3G10116, AT1G16430, AT2G32415,
EICBP.B, AT4G17215, AT4G01380, AT3G14360, AT3G10680, AT3G18295, AT5G10900, psaA, AT2G01480, AT3G57570, SDH3-1, BMY2, AT4G31140, ATCG01170, IAR4, AT1G16810, AT2G45630, RLP30, AT1G15230, MAP65-8, HEMA2, AT2G42780, AT4G00040, AT1G76470, AT2G39260,
AT1G20816, ATMG00620, RECA3, AT1G73885, IRT2, NADP-ME3, AT2G36810, AT5G60460

Transcription factor gene: AT1G34370
Family: C2H2
Product: C2H2 and C2HC zinc fingers superfamily protein
